Organism: Mus musculus
Source: Rat Genome Database disease ontology annotations
Evidence codes: ISO sequence orthology

Genes annotated directly (1):
- Mecp2 (methyl CpG binding protein 2): ISO from ClinVar PMID:10767337

Disease: Rett Syndrome, Zappella Variant
Identifier: DOID:9004536
Parent terms: is a Rett syndrome
